Organism: Medicago truncatula
Source: PlantRegMap
Method: promoter scan with the factor's binding motif, no further support

Genes with the motif in their promoter (911):
Medtr0001s0700, Medtr0002s0870, Medtr0003s0350, Medtr0003s0490, Medtr0005s0260, Medtr0006s0210, Medtr0009s0380, Medtr0011s0280, Medtr0015s0130, Medtr0017s0100, Medtr0018s0090, Medtr0022s0450, Medtr0024s0020, Medtr0024s0260, Medtr0038s0040, Medtr0039s0040, Medtr0042s0120, Medtr0054s0100, Medtr0063s0070, Medtr0091s0050, Medtr0093s0130, Medtr0094s0010, Medtr0115s0020, Medtr0126s0070, Medtr0133s0030,
Medtr0151s0030, Medtr0175s0020, Medtr0186s0090, Medtr0210s0040, Medtr0219s0040, Medtr0268s0020, Medtr0271s0070, Medtr0290s0050, Medtr0303s0010, Medtr0353s0020, Medtr0356s0050, Medtr0372s0030, Medtr0374s0040, Medtr0381s0030, Medtr0404s0010, Medtr0446s0020, Medtr0595s0030, Medtr0629s0020, Medtr0663s0060, Medtr0690s0030, Medtr0712s0010, Medtr0745s0010, Medtr0750s0010, Medtr0878s0020, Medtr0934s0020,
Medtr0939s0010, Medtr0968s0020, Medtr1016s0010, Medtr1051s0010, Medtr1328s0010, Medtr1346s0010, Medtr1523s0010, Medtr1591s0010, Medtr1592s0010, Medtr1854s0010, Medtr1876s0010, Medtr1906s0010, Medtr1g016980, Medtr1g018420, Medtr1g019320, Medtr1g019825, Medtr1g020050, Medtr1g021632, Medtr1g021990, Medtr1g025780, Medtr1g028620, Medtr1g029850, Medtr1g030030, Medtr1g030450, Medtr1g032100,
Medtr1g034430, Medtr1g034500, Medtr1g035380, Medtr1g036770, Medtr1g037680, Medtr1g038860, Medtr1g040555, Medtr1g040675, Medtr1g041065, Medtr1g041320, Medtr1g043790, Medtr1g045520, Medtr1g045850, Medtr1g046040, Medtr1g046510, Medtr1g047890, Medtr1g048030, Medtr1g050670, Medtr1g050915, Medtr1g051075, Medtr1g051085, Medtr1g053800, Medtr1g054370, Medtr1g054470, Medtr1g054540,
Medtr1g054550, Medtr1g054605, Medtr1g056720, Medtr1g059100, Medtr1g059880, Medtr1g060400, Medtr1g060410, Medtr1g060780, Medtr1g061130, Medtr1g061910, Medtr1g062330, Medtr1g062970, Medtr1g064710, Medtr1g066910, Medtr1g067040, Medtr1g067660, Medtr1g069140, Medtr1g069215, Medtr1g069255, Medtr1g069260, Medtr1g069450, Medtr1g072190, Medtr1g073740, Medtr1g073920, Medtr1g074240,
Medtr1g074990, Medtr1g076180, Medtr1g077170, Medtr1g079380, Medtr1g079950, Medtr1g080330, Medtr1g080700, Medtr1g080820, Medtr1g082680, Medtr1g083050, Medtr1g083390, Medtr1g086520, Medtr1g087510, Medtr1g089290, Medtr1g089980, Medtr1g090340, Medtr1g090853, Medtr1g090857, Medtr1g090890, Medtr1g092465, Medtr1g092970, Medtr1g094190, Medtr1g094740, Medtr1g097140, Medtr1g098530,
Medtr1g099085, Medtr1g099850, Medtr1g102260, Medtr1g103480, Medtr1g104507, Medtr1g104630, Medtr1g105515, Medtr1g107410, Medtr1g107425, Medtr1g107555, Medtr1g108590, Medtr1g109320, Medtr1g109360, Medtr1g109710, Medtr1g112540, Medtr1g112860, Medtr1g112960, Medtr1g114330, Medtr1g114550, Medtr1g114600, Medtr1g115295, Medtr1g442740, Medtr2g005075, Medtr2g005420, Medtr2g005840,
Medtr2g007290, Medtr2g007300, Medtr2g007590, Medtr2g007710, Medtr2g008390, Medtr2g009310, Medtr2g010170, Medtr2g012420, Medtr2g012430, Medtr2g014235, Medtr2g014310, Medtr2g014860, Medtr2g015270, Medtr2g017670, Medtr2g020335, Medtr2g022140, Medtr2g023910, Medtr2g026547, Medtr2g029180, Medtr2g029270, Medtr2g029860, Medtr2g031370, Medtr2g031620, Medtr2g032630, Medtr2g034880,
Medtr2g037075, Medtr2g038040, Medtr2g039750, Medtr2g039760, Medtr2g043690, Medtr2g043960, Medtr2g045050, Medtr2g046650, Medtr2g046740, Medtr2g047845, Medtr2g048130, Medtr2g048830, Medtr2g054740, Medtr2g054940, Medtr2g055450, Medtr2g055840, Medtr2g059230, Medtr2g060670, Medtr2g066255, Medtr2g066325, Medtr2g068685, Medtr2g070070, Medtr2g072620, Medtr2g075840, Medtr2g076330,
Medtr2g076340, Medtr2g076500, Medtr2g078100, Medtr2g078560, Medtr2g078570, Medtr2g078880, Medtr2g078920, Medtr2g081480, Medtr2g081560, Medtr2g081960, Medtr2g082180, Medtr2g082220, Medtr2g082310, Medtr2g082340, Medtr2g082490, Medtr2g083490, Medtr2g083710, Medtr2g085005, Medtr2g085170, Medtr2g086590, Medtr2g086730, Medtr2g087680, Medtr2g091290, Medtr2g093157, Medtr2g095520,
Medtr2g097850, Medtr2g097890, Medtr2g099890, Medtr2g100350, Medtr2g100540, Medtr2g101370, Medtr2g101530, Medtr2g101980, Medtr2g103660, Medtr2g103710, Medtr2g104100, Medtr2g105100, Medtr2g436080, Medtr2g436580, Medtr2g437490, Medtr2g437530, Medtr2g445200, Medtr2g461670, Medtr3g007670, Medtr3g010800, Medtr3g011940, Medtr3g013570, Medtr3g018930, Medtr3g019000, Medtr3g019290,
Medtr3g019320, Medtr3g019370, Medtr3g020080, Medtr3g025330, Medtr3g026030, Medtr3g026640, Medtr3g027610, Medtr3g028570, Medtr3g028600, Medtr3g029750, Medtr3g031220, Medtr3g031970, Medtr3g032560, Medtr3g032710, Medtr3g035270, Medtr3g040140, Medtr3g044860, Medtr3g045050, Medtr3g045190, Medtr3g046650, Medtr3g047400, Medtr3g050030, Medtr3g050170, Medtr3g050960, Medtr3g051500,
Medtr3g052270, Medtr3g052330, Medtr3g052990, Medtr3g053520, Medtr3g053540, Medtr3g053600, Medtr3g055490, Medtr3g058230, Medtr3g058980, Medtr3g062340, Medtr3g062450, Medtr3g064490, Medtr3g065790, Medtr3g065980, Medtr3g068200, Medtr3g069825, Medtr3g069910, Medtr3g071070, Medtr3g072215, Medtr3g072300, Medtr3g073900, Medtr3g074290, Medtr3g074420, Medtr3g074960, Medtr3g075280,
Medtr3g077630, Medtr3g078647, Medtr3g078810, Medtr3g079510, Medtr3g080040, Medtr3g080080, Medtr3g080260, Medtr3g083500, Medtr3g083550, Medtr3g083560, Medtr3g084530, Medtr3g086380, Medtr3g088405, Medtr3g088520, Medtr3g090850, Medtr3g091070, Medtr3g091640, Medtr3g091800, Medtr3g092090, Medtr3g092627, Medtr3g093970, Medtr3g094730, Medtr3g095640, Medtr3g095660, Medtr3g095670,
Medtr3g097380, Medtr3g098240, Medtr3g098250, Medtr3g099160, Medtr3g099165, Medtr3g099300, Medtr3g099690, Medtr3g100020, Medtr3g103090, Medtr3g104550, Medtr3g106220, Medtr3g106850, Medtr3g107830, Medtr3g108190, Medtr3g108660, Medtr3g108950, Medtr3g109900, Medtr3g110028, Medtr3g110110, Medtr3g110112, Medtr3g110205, Medtr3g114120, Medtr3g114700, Medtr3g114950, Medtr3g115340,
Medtr3g115970, Medtr3g116200, Medtr3g116530, Medtr3g117220, Medtr3g117380, Medtr3g117910, Medtr3g118330, Medtr3g408420, Medtr3g434740, Medtr3g435370, Medtr3g435460, Medtr3g450910, Medtr3g451000, Medtr3g452170, Medtr3g452180, Medtr3g452940, Medtr3g462510, Medtr3g463650, Medtr3g464080, Medtr3g464510, Medtr3g466830, Medtr3g479590, Medtr3g491560, Medtr4g005220, Medtr4g007440,
Medtr4g007550, Medtr4g007740, Medtr4g008180, Medtr4g009070, Medtr4g009960, Medtr4g010590, Medtr4g012760, Medtr4g013175, Medtr4g014250, Medtr4g014440, Medtr4g014530, Medtr4g014700, Medtr4g015240, Medtr4g015570, Medtr4g015830, Medtr4g016130, Medtr4g016870, Medtr4g019150, Medtr4g019290, Medtr4g019370, Medtr4g020770, Medtr4g021765, Medtr4g023440, Medtr4g023710, Medtr4g032330,
Medtr4g032390, Medtr4g032560, Medtr4g032580, Medtr4g035700, Medtr4g036980, Medtr4g039430, Medtr4g043650, Medtr4g044730, Medtr4g046677, Medtr4g050255, Medtr4g050490, Medtr4g051575, Medtr4g053880, Medtr4g054260, Medtr4g056200, Medtr4g058025, Medtr4g060433, Medtr4g061320, Medtr4g061690, Medtr4g061700, Medtr4g061827, Medtr4g061900, Medtr4g061920, Medtr4g062415, Medtr4g062530,
Medtr4g063275, Medtr4g063480, Medtr4g063905, Medtr4g064570, Medtr4g064730, Medtr4g064893, Medtr4g065063, Medtr4g068020, Medtr4g069420, Medtr4g069920, Medtr4g070240, Medtr4g071147, Medtr4g071150, Medtr4g071180, Medtr4g071600, Medtr4g072160, Medtr4g077140, Medtr4g077370, Medtr4g077640, Medtr4g078495, Medtr4g079830, Medtr4g081270, Medtr4g082210, Medtr4g082345, Medtr4g082980,
Medtr4g083960, Medtr4g085560, Medtr4g086020, Medtr4g088680, Medtr4g090460, Medtr4g092360, Medtr4g092565, Medtr4g093560, Medtr4g094315, Medtr4g094538, Medtr4g094595, Medtr4g094615, Medtr4g094770, Medtr4g094848, Medtr4g094958, Medtr4g095012, Medtr4g097120, Medtr4g097580, Medtr4g097790, Medtr4g097795, Medtr4g100500, Medtr4g100860, Medtr4g103880, Medtr4g104140, Medtr4g104730,
Medtr4g106515, Medtr4g107270, Medtr4g107440, Medtr4g108130, Medtr4g108780, Medtr4g109100, Medtr4g111810, Medtr4g112080, Medtr4g114070, Medtr4g114690, Medtr4g115780, Medtr4g115930, Medtr4g116040, Medtr4g118370, Medtr4g119010, Medtr4g119570, Medtr4g119580, Medtr4g120350, Medtr4g123470, Medtr4g123480, Medtr4g123690, Medtr4g123810, Medtr4g125320, Medtr4g125530, Medtr4g126200,
Medtr4g126260, Medtr4g126280, Medtr4g127430, Medtr4g127915, Medtr4g128490, Medtr4g129335, Medtr4g129370, Medtr4g129380, Medtr4g130917, Medtr4g132367, Medtr4g132980, Medtr4g133140, Medtr4g133640, Medtr4g134160, Medtr4g134320, Medtr5g004600, Medtr5g005010, Medtr5g006000, Medtr5g009150, Medtr5g009660, Medtr5g010022, Medtr5g011120, Medtr5g011920, Medtr5g012210, Medtr5g012450,
Medtr5g016000, Medtr5g019430, Medtr5g019810, Medtr5g020250, Medtr5g020745, Medtr5g021130, Medtr5g021860, Medtr5g022870, Medtr5g022880, Medtr5g023760, Medtr5g024020, Medtr5g024930, Medtr5g025630, Medtr5g025680, Medtr5g026390, Medtr5g029090, Medtr5g029600, Medtr5g029770, Medtr5g029820, Medtr5g029910, Medtr5g032100, Medtr5g032140, Medtr5g033390, Medtr5g033790, Medtr5g034125,
Medtr5g034860, Medtr5g037700, Medtr5g038180, Medtr5g038550, Medtr5g040060, Medtr5g040770, Medtr5g044620, Medtr5g044710, Medtr5g044730, Medtr5g044920, Medtr5g045200, Medtr5g045510, Medtr5g045520, Medtr5g046180, Medtr5g048050, Medtr5g057885, Medtr5g058920, Medtr5g059930, Medtr5g060960, Medtr5g061475, Medtr5g062030, Medtr5g063855, Medtr5g065843, Medtr5g069590, Medtr5g069780,
Medtr5g069930, Medtr5g070320, Medtr5g071400, Medtr5g071420, Medtr5g072475, Medtr5g072550, Medtr5g074690, Medtr5g075960, Medtr5g076175, Medtr5g076200, Medtr5g077780, Medtr5g080295, Medtr5g080680, Medtr5g080870, Medtr5g080880, Medtr5g081550, Medtr5g081740, Medtr5g082660, Medtr5g083820, Medtr5g085100, Medtr5g085690, Medtr5g085760, Medtr5g086590, Medtr5g087250, Medtr5g087380,
Medtr5g088980, Medtr5g089140, Medtr5g090770, Medtr5g091760, Medtr5g092440, Medtr5g093860, Medtr5g094130, Medtr5g095010, Medtr5g097130, Medtr5g098170, Medtr6g004930, Medtr6g005040, Medtr6g005580, Medtr6g006300, Medtr6g007100, Medtr6g007663, Medtr6g007807, Medtr6g008660, Medtr6g008820, Medtr6g008880, Medtr6g009190, Medtr6g011390, Medtr6g011460, Medtr6g012660, Medtr6g012710,
Medtr6g014365, Medtr6g016820, Medtr6g021510, Medtr6g021790, Medtr6g021950, Medtr6g022050, Medtr6g023220, Medtr6g024175, Medtr6g033165, Medtr6g033455, Medtr6g033625, Medtr6g034400, Medtr6g034705, Medtr6g035010, Medtr6g036530, Medtr6g038540, Medtr6g039100, Medtr6g039470, Medtr6g039820, Medtr6g041950, Medtr6g043250, Medtr6g045310, Medtr6g048060, Medtr6g048400, Medtr6g049110,
Medtr6g049320, Medtr6g051390, Medtr6g052340, Medtr6g053030, Medtr6g053040, Medtr6g053620, Medtr6g055030, Medtr6g055157, Medtr6g055940, Medtr6g060175, Medtr6g060230, Medtr6g071140, Medtr6g071340, Medtr6g073013, Medtr6g074670, Medtr6g075290, Medtr6g078440, Medtr6g083180, Medtr6g084540, Medtr6g088470, Medtr6g088495, Medtr6g090080, Medtr6g090090, Medtr6g092750, Medtr6g092890,
Medtr6g093240, Medtr6g453290, Medtr6g460640, Medtr6g465620, Medtr6g488190, Medtr7g006080, Medtr7g006245, Medtr7g009330, Medtr7g009940, Medtr7g010440, Medtr7g011060, Medtr7g013070, Medtr7g016030, Medtr7g017900, Medtr7g018650, Medtr7g021500, Medtr7g021620, Medtr7g022105, Medtr7g022420, Medtr7g022620, Medtr7g023600, Medtr7g023750, Medtr7g024720, Medtr7g025600, Medtr7g026310,
Medtr7g028482, Medtr7g028540, Medtr7g028970, Medtr7g032790, Medtr7g033360, Medtr7g033530, Medtr7g033640, Medtr7g034035, Medtr7g051910, Medtr7g053240, Medtr7g055943, Medtr7g056090, Medtr7g056233, Medtr7g056237, Medtr7g056557, Medtr7g057090, Medtr7g060340, Medtr7g060595, Medtr7g061018, Medtr7g063800, Medtr7g063830, Medtr7g065025, Medtr7g069080, Medtr7g070240, Medtr7g071820,
Medtr7g075820, Medtr7g076030, Medtr7g076180, Medtr7g076550, Medtr7g076730, Medtr7g077250, Medtr7g077990, Medtr7g078050, Medtr7g078750, Medtr7g081605, Medtr7g083585, Medtr7g084090, Medtr7g084160, Medtr7g084230, Medtr7g084680, Medtr7g084860, Medtr7g085310, Medtr7g085800, Medtr7g086410, Medtr7g089290, Medtr7g089990, Medtr7g091340, Medtr7g092500, Medtr7g093735, Medtr7g094840,
Medtr7g099280, Medtr7g099570, Medtr7g099610, Medtr7g100328, Medtr7g100335, Medtr7g101395, Medtr7g101810, Medtr7g104030, Medtr7g104250, Medtr7g105440, Medtr7g105530, Medtr7g105540, Medtr7g106830, Medtr7g108500, Medtr7g108950, Medtr7g109720, Medtr7g110090, Medtr7g112110, Medtr7g113100, Medtr7g114950, Medtr7g115670, Medtr7g116290, Medtr7g116390, Medtr7g116720, Medtr7g118010,
Medtr7g118020, Medtr7g445700, Medtr8g005140, Medtr8g006230, Medtr8g008660, Medtr8g009200, Medtr8g009650, Medtr8g009890, Medtr8g011600, Medtr8g014230, Medtr8g014415, Medtr8g015500, Medtr8g015910, Medtr8g016580, Medtr8g021280, Medtr8g021380, Medtr8g022870, Medtr8g023290, Medtr8g023610, Medtr8g026680, Medtr8g027090, Medtr8g027675, Medtr8g028085, Medtr8g028545, Medtr8g028665,
Medtr8g028710, Medtr8g031470, Medtr8g031680, Medtr8g032540, Medtr8g033390, Medtr8g035490, Medtr8g035870, Medtr8g036095, Medtr8g036195, Medtr8g036200, Medtr8g037965, Medtr8g038070, Medtr8g038460, Medtr8g041780, Medtr8g042540, Medtr8g055880, Medtr8g056930, Medtr8g060470, Medtr8g062110, Medtr8g062270, Medtr8g062720, Medtr8g063430, Medtr8g064120, Medtr8g064610, Medtr8g066093,
Medtr8g066245, Medtr8g066950, Medtr8g069860, Medtr8g069865, Medtr8g070095, Medtr8g071310, Medtr8g072810, Medtr8g072960, Medtr8g073490, Medtr8g074230, Medtr8g074270, Medtr8g074870, Medtr8g075350, Medtr8g075810, Medtr8g076870, Medtr8g077180, Medtr8g077810, Medtr8g078150, Medtr8g079840, Medtr8g087430, Medtr8g087730, Medtr8g089370, Medtr8g090360, Medtr8g092460, Medtr8g092580,
Medtr8g092870, Medtr8g093070, Medtr8g093510, Medtr8g093550, Medtr8g094550, Medtr8g096410, Medtr8g096840, Medtr8g096930, Medtr8g097130, Medtr8g097340, Medtr8g098755, Medtr8g098895, Medtr8g098910, Medtr8g098915, Medtr8g099305, Medtr8g099530, Medtr8g099795, Medtr8g101330, Medtr8g101870, Medtr8g102580, Medtr8g103320, Medtr8g104030, Medtr8g104110, Medtr8g104590, Medtr8g106520,
Medtr8g107400, Medtr8g432390, Medtr8g432510, Medtr8g447120, Medtr8g467230, Medtr8g467700, Medtr8g468220, Medtr8g468240, Medtr8g469780, Medtr8g470050, Medtr8g470190

Regulon: Medtr3g100050 targets
